Metabolism of xenobiotics by cytochrome P450 - Trachymyrmex septentrionalis
KEGG pathway tsep00980
Organism: Trachymyrmex septentrionalis (Eukaryotes > Animals > Insects > Hymenoptera)
Projected from a reference pathway through KEGG orthologs, so not all of it need apply to this organism.
Only part of this genome's gene assignments is listed here.
Class: Metabolism > Xenobiotics biodegradation and metabolism

## Reactions
1,2-Dihydronaphthalene-1,2-diol => Naphthalene-1,2-diol. 1,2-Dihydronaphthalene-1,2-diol + NADP+ <=> Naphthalene-1,2-diol + NADPH + H+ (R07015, EC 1.3.1.20). Catalysed by dihydrodiol dehydrogenase / D-xylose 1-dehydrogenase (NADP): 108755563.
Chloral hydrate => Trichloroacetate. Chloral hydrate + NAD+ <=> Trichloroacetate + NADH + H+ (R07104, EC 1.2.1.5). Catalysed by aldehyde dehydrogenase (NAD(P)+): Aldh-III (108746852).
Chloral hydrate => Trichloroethanol. Chloral hydrate + NADH + H+ <=> Trichloroethanol + NAD+ + H2O (R07105, EC 1.1.1.1). Catalysed by S-(hydroxymethyl)glutathione dehydrogenase / alcohol dehydrogenase: Fdh (108747807).
Trichloroethanol <=> Trichloroethanol glucuronide. Trichloroethanol + UDP-glucuronate <=> Trichloroethanol glucuronide + UDP (R07106, EC 2.4.1.17). Catalysed by glucuronosyltransferase: 108746714, 108747095, 108748230, 108750433, 108753813, 108754947.
Links 4-(Methylnitrosamino)-1-(3-pyridyl)-1-butanol and 4-(Methylnitrosamino)-1-(3-pyridyl)-1-butanol glucuronide. 4-(Methylnitrosamino)-1-(3-pyridyl)-1-butanol + UDP-glucuronate <=> 4-(Methylnitrosamino)-1-(3-pyridyl)-1-butanol glucuronide + UDP (R09426, EC 2.4.1.17). Catalysed by glucuronosyltransferase: 108746714, 108747095, 108748230, 108750433, 108753813, 108754947.
Links 4-(Methylnitrosamino)-1-(3-pyridyl)-1-butanol and NNAL-N-glucuronide. 4-(Methylnitrosamino)-1-(3-pyridyl)-1-butanol + UDP-glucuronate <=> NNAL-N-glucuronide + UDP (R09427, EC 2.4.1.17). Catalysed by glucuronosyltransferase: 108746714, 108747095, 108748230, 108750433, 108753813, 108754947.
